A KEGG organism pathway
Organism: Lycium barbarum (goji berry) (Eukaryotes > Plants > Eudicots > Nightshade family)
Derived from the reference map by orthology, which does not show that the pathway is active here.

Genes:
132609166: aladin [K14320]
132636949: zinc finger CCCH domain-containing protein 16 isoform X1 [K14321]
132641178: mRNA export factor GLE1 isoform X1 [K18723]
132606928: DEAD-box ATP-dependent RNA helicase 38 [K18655; EC 5.6.2.7]
132619678: protein RAE1-like [K14298]
132606407: protein RAE1-like [K14298]
132633042: nuclear pore complex protein NUP96 [K14297]
132621531: nuclear pore complex protein NUP98A-like [K14297]
132622268: nuclear pore complex protein NUP98A isoform X1 [K14297]
132626500: nuclear pore complex protein NUP214 isoform X1 [K14317]
132598760: nuclear pore complex protein NUP88 [K14318]
132610967: RAN GTPase-activating protein 1-like [K14319]
132644963: RAN GTPase-activating protein 2 [K14319]
132632019: SUMO-conjugating enzyme UBC9 [K10577]
132632634: SUMO-conjugating enzyme SCE1-like [K10577]
132617189: SUMO-conjugating enzyme SCE1-like [K10577]
132604084: SUMO-conjugating enzyme SCE1-like [K10577]
132604085: SUMO-conjugating enzyme SCE1-like [K10577]
132621726: SUMO-conjugating enzyme SCE1-like [K10577]
132627834: SUMO-conjugating enzyme SCE1 [K10577]
132609922: ubiquitin-conjugating enzyme E2 10 [K10577]
132598547: nuclear pore complex protein NUP160 isoform X1 [K14303]
132635818: nuclear pore complex protein NUP85 [K14304]
132633408: protein transport protein SEC13 homolog B-like [K14004]
132616801: protein transport protein SEC13 homolog B-like [K14004]
132621217: protein transport protein SEC13 homolog B [K14004]
132603757: nuclear pore complex protein NUP107 isoform X1 [K14301]
132616955: nuclear pore complex protein NUP133 [K14300]
132634808: protein SEH1 [K14299]
132602908: nuclear pore complex protein NUP43 [K14305]
132645764: nuclear pore complex protein NUP62 [K14306]
132621504: nuclear pore complex protein NUP58 [K14307]
132617184: nuclear pore complex protein NUP54 [K14308]
132636722: nuclear pore complex protein NUP205 [K14310]
132606141: uncharacterized protein LOC132606141 isoform X1 [K14311]
132641639: nuclear pore complex protein NUP155 isoform X1 [K14312]
132613511: nuclear pore complex protein NUP93A-like [K14309]
132633406: nuclear pore complex protein NUP35 [K14313]
132632386: uncharacterized protein LOC132632386 [K14315]
132623441: nuclear pore complex protein GP210 [K14314]
132616903: uncharacterized protein LOC132616903 [K20724]
132643105: nuclear-pore anchor [K09291]
132634976: uncharacterized protein LOC132634976 isoform X1 [K14295]
132612728: importin subunit alpha-2-like [K15042]
132598462: importin subunit alpha-4 [K15042]
132605568: importin subunit alpha isoform X1 [K15042]
132624019: importin subunit alpha-1a-like [K15042]
132607097: importin subunit alpha-9 [K15042]
132626651: importin subunit alpha-2-like [K15042]
132609079: importin subunit alpha-2-like isoform X1 [K15042]
132630906: importin subunit beta-1-like [K14293]
132632107: importin subunit beta-1 [K14293]
132639698: importin subunit beta-1-like [K14293]
132599352: transportin-1 [K18752]
132601121: transportin MOS14 [K15436]
132623038: transportin MOS14 isoform X1 [K15436]
132598694: uncharacterized protein LOC132598694 [K20221]
132616053: uncharacterized protein LOC132616053 [K20222]
132636808: uncharacterized protein LOC132636808 isoform X1 [K20222]
132604637: uncharacterized protein LOC132604637 [K20222]
132624909: uncharacterized protein LOC132624909 isoform X1 [K20222]
132624936: uncharacterized protein LOC132624936 isoform X1 [K20222]
132624961: uncharacterized protein LOC132624961 [K20222]
132626479: uncharacterized protein LOC132626479 [K20222]
132611138: importin beta-like SAD2 [K20223]
132641869: uncharacterized protein LOC132641869 [K20224]
132630871: uncharacterized protein LOC132630871 isoform X1 [K25201]
132634702: uncharacterized protein LOC132634702 isoform X1 [K13151]
132632233: protein EXPORTIN 1A isoform X1 [K14290]
132633319: exportin-2-like [K18423]
132633532: exportin-T [K14288]
132618594: uncharacterized protein LOC132618594 isoform X1 [K25203]
132645217: protein HASTY 1 isoform X1 [K14289]
132626568: uncharacterized protein LOC132626568 isoform X1 [K18460]
132635774: GTP-binding nuclear protein Ran-3 [K07936]
132636744: GTP-binding nuclear protein Ran2-like [K07936]
132636761: GTP-binding nuclear protein Ran-3-like [K07936]
132637953: GTP-binding nuclear protein Ran-3-like [K07936]
132626570: GTP-binding nuclear protein Ran-B1-like [K07936]
132609784: GTP-binding nuclear protein Ran-3-like [K07936]
132600368: elongation factor 1-alpha-like [K03231]
132600444: elongation factor 1-alpha [K03231]
132605115: elongation factor 1-alpha-like [K03231]
132605945: elongation factor 1-alpha-like [K03231]
132605946: elongation factor 1-alpha-like [K03231]
132605948: elongation factor 1-alpha-like [K03231]
132605949: elongation factor 1-alpha-like [K03231]
132628019: uncharacterized protein LOC132628019 [K14291]
132627445: nuclear cap-binding protein subunit 1 [K12882]
132621624: nuclear cap-binding protein subunit 2-like isoform X1 [K12883]
132626892: nuclear cap-binding protein subunit 2-like [K12883]
132614403: uncharacterized protein LOC132614403 [K07562]
132642668: uncharacterized protein LOC132642668 [K07562]
132627105: RNA-binding protein Y14A-like [K12876]
132644031: RNA-binding protein Y14A-like [K12876]
132611087: protein mago nashi homolog [K12877]
132638562: protein mago nashi homolog isoform X1 [K12877]
132613923: eukaryotic initiation factor 4A-3 [K13025; EC 5.6.2.7]
132627470: uncharacterized protein LOC132627470 isoform X1 [K12875]
132627471: uncharacterized protein LOC132627471 [K12875]
132640622: histone deacetylase complex subunit SAP18 [K14324]
132627484: serine/arginine-rich splicing factor SR45 isoform X1 [K14325]
132598736: uncharacterized protein LOC132598736 [K13114]
132613677: THO complex subunit 4D-like isoform X1 [K12881]
132616185: THO complex subunit 4D-like [K12881]
132606119: THO complex subunit 4A-like [K12881]
132606865: THO complex subunit 4A-like [K12881]
132643535: THO complex subunit 4B [K12881]
132615373: regulator of nonsense transcripts UPF2 [K14327]
132598631: regulator of nonsense transcripts UPF3 [K14328]
132636226: DEAD-box ATP-dependent RNA helicase 15 [K12812; EC 5.6.2.7]
132639934: DEAD-box ATP-dependent RNA helicase 15-like [K12812; EC 5.6.2.7]
132631567: uncharacterized protein LOC132631567 isoform X1 [K13171]
132598725: partner of Y14 and mago isoform X1 [K14294]
132645360: THO complex subunit 1 isoform X1 [K12878]
132640974: THO complex subunit 2 isoform X1 [K12879]
132627851: THO complex subunit 5B-like [K13174]
132600765: THO complex subunit 7A-like [K13176]
132626277: THO complex subunit 7A-like [K13176]
132618560: THO complex subunit 3 [K12880]

The pathway described above: Nucleocytoplasmic transport - Lycium barbarum (goji berry)
KEGG pathway lbb03013
Class: Genetic Information Processing > Translation

The exchange of molecules between the nucleus and cytoplasm is mediated through nuclear pore complexes (NPCs) embedded in the nuclear envelope. The NPC is composed of highly conserved, distinct structural modules: the inner pore ring, the cytoplasmic and nuclear rings as well as the cytoplasmic filaments and the nuclear basket. Nuclear transport receptors (e.g. importins and exportins) mediate translocation of cargos through the NPC. Cargo proteins harbouring a nuclear export signal (NES) bind to exportins and Ran-GTP to form an export complex in the nucleoplasm. Nuclear export of bulk mRNA is provided by the non-karyopherin transport proteins TAP-p15 in a Ran-GTP-independent manner. Several EJC factors are known to function in mRNA export.

Related pathways:
mRNA surveillance pathway
